Organism: Stenotrophomonas terrae. Proteins placed by automatic annotation (unreviewed entries).

Sub-pathway: AMP from ADP
Step 1 of 1: adenylate kinase (EC 2.7.4.3). Genes: adk (ABB27_07290, A0A0R0CH58)
  AMP + ATP = 2 ADP [RHEA:12973]

Sub-pathway: AMP from adenine
Step 1 of 1: adenine phosphoribosyltransferase (EC 2.4.2.7). Genes: apt (ABB27_16085, A0A0R0C4Y4)
  AMP + diphosphate = 5-phospho-alpha-D-ribose 1-diphosphate + adenine [RHEA:16609]

Pathway: AMP biosynthesis via salvage pathway (purine metabolism) in Stenotrophomonas terrae.
